Pathway: Glycolysis / Gluconeogenesis - Kaustia mangrovi
KEGG pathway kmn00010
Organism: Kaustia mangrovi (Prokaryotes > Bacteria > Alphaproteobacteria > Kaustia)
Genes are placed on KEGG's reference pathway by orthology. The organism may not use every step.
Class: Metabolism > Carbohydrate metabolism

Glycolysis is the process of converting glucose into pyruvate and generating small amounts of ATP (energy) and NADH (reducing power). It is a central pathway that produces important precursor metabolites: six-carbon compounds of glucose-6P and fructose-6P and three-carbon compounds of glycerone-P, glyceraldehyde-3P, glycerate-3P, phosphoenolpyruvate, and pyruvate. Acetyl-CoA, another important precursor metabolite, is produced by oxidative decarboxylation of pyruvate. When the enzyme genes of this pathway are examined in completely sequenced genomes, the reaction steps of three-carbon compounds from glycerone-P to pyruvate form a conserved core module, which is found in almost all organisms and which sometimes contains operon structures in bacterial genomes. Gluconeogenesis is a synthesis pathway of glucose from noncarbohydrate precursors. It is essentially a reversal of glycolysis with minor variations of alternative paths.

Pyruvate oxidation, pyruvate => acetyl-CoA (module M00307, complete in this genome):
1. Pyruvate + Thiamin diphosphate => 2-(alpha-Hydroxyethyl)thiamine diphosphate. Pyruvate + Thiamin diphosphate <=> 2-(alpha-Hydroxyethyl)thiamine diphosphate + CO2 (R00014, EC 1.2.4.1). Catalysed by pyruvate dehydrogenase E1 component subunit alpha: pdhA (HW532_01900); pyruvate dehydrogenase E1 component subunit beta: HW532_01895; pyruvate dehydrogenase E1 component: HW532_01035.
2. 2-(alpha-Hydroxyethyl)thiamine diphosphate + Enzyme N6-(lipoyl)lysine <=> [Dihydrolipoyllysine-residue acetyltransferase] S-acetyldihydrolipoyllysine + Thiamin diphosphate (R03270, EC 1.2.4.1). Catalysed by pyruvate dehydrogenase E1 component subunit alpha: pdhA; pyruvate dehydrogenase E1 component subunit beta: HW532_01895; pyruvate dehydrogenase E1 component: HW532_01035.
3. [Dihydrolipoyllysine-residue acetyltransferase] S-acetyldihydrolipoyllysine <=> Acetyl-CoA + Enzyme N6-(dihydrolipoyl)lysine. Acetyl-CoA + Enzyme N6-(dihydrolipoyl)lysine <=> CoA + [Dihydrolipoyllysine-residue acetyltransferase] S-acetyldihydrolipoyllysine (R02569, EC 2.3.1.12). Catalysed by pyruvate dehydrogenase E2 component (dihydrolipoyllysine-residue acetyltransferase): HW532_01890, HW532_04065.
Alternative to steps 1-3: Pyruvate => Acetyl-CoA. Pyruvate + CoA + NAD+ <=> Acetyl-CoA + CO2 + NADH + H+ (R00209, EC 1.2.1.104). Catalysed by pyruvate dehydrogenase E1 component subunit alpha: pdhA; pyruvate dehydrogenase E1 component subunit beta: HW532_01895; pyruvate dehydrogenase E1 component: HW532_01035; dihydrolipoyl dehydrogenase: lpdA (HW532_01885), HW532_07695; pyruvate dehydrogenase E2 component (dihydrolipoyllysine-residue acetyltransferase): HW532_01890, HW532_04065. Alternatively: 2 Reduced ferredoxin + Acetyl-CoA + CO2 + 2 H+ <=> 2 Oxidized ferredoxin + Pyruvate + CoA (R01196, EC 1.2.7.11). Catalysed by 2-oxoglutarate/2-oxoacid ferredoxin oxidoreductase subunit alpha: HW532_02555; 2-oxoglutarate/2-oxoacid ferredoxin oxidoreductase subunit beta: HW532_02560.
4. Enzyme N6-(dihydrolipoyl)lysine <=> Enzyme N6-(lipoyl)lysine. Enzyme N6-(dihydrolipoyl)lysine + NAD+ <=> Enzyme N6-(lipoyl)lysine + NADH + H+ (R07618, EC 1.8.1.4). Catalysed by dihydrolipoyl dehydrogenase: lpdA, HW532_07695.

Glycolysis (Embden-Meyerhof pathway), glucose => pyruvate (module M00001, partly present):
1. alpha-D-Glucose => alpha-D-Glucose 6-phosphate. Reaction R01786 or R02189 or R09085. No gene is listed for this step.
2. alpha-D-Glucose 6-phosphate <=> D-Fructose 6-phosphate (R13199, EC 5.3.1.9). Catalysed by glucose-6-phosphate isomerase: HW532_20370.
3. D-Fructose 6-phosphate => D-Fructose 1,6-bisphosphate. ATP + D-Fructose 6-phosphate <=> ADP + D-Fructose 1,6-bisphosphate (R00756, EC 2.7.1.11). Catalysed by 6-phosphofructokinase 2: HW532_03935.
4. D-Fructose 1,6-bisphosphate <=> Glycerone phosphate + D-Glyceraldehyde 3-phosphate (R01068, EC 4.1.2.13). Catalysed by fructose-bisphosphate aldolase, class I: HW532_15270.
5. Glycerone phosphate <=> D-Glyceraldehyde 3-phosphate. Reaction R01015. No gene is listed for this step.
6. D-Glyceraldehyde 3-phosphate <=> 3-Phospho-D-glyceroyl phosphate. D-Glyceraldehyde 3-phosphate + Orthophosphate + NAD+ <=> 3-Phospho-D-glyceroyl phosphate + NADH + H+ (R01061, EC 1.2.1.12). Catalysed by glyceraldehyde 3-phosphate dehydrogenase (phosphorylating): gap (HW532_15280).
7. 3-Phospho-D-glyceroyl phosphate <=> 3-Phospho-D-glycerate. ATP + 3-Phospho-D-glycerate <=> ADP + 3-Phospho-D-glyceroyl phosphate (R01512, EC 2.7.2.3). Catalysed by phosphoglycerate kinase: HW532_15275.
8. 3-Phospho-D-glycerate <=> 2-Phospho-D-glycerate. 2-Phospho-D-glycerate <=> 3-Phospho-D-glycerate (R01518, EC 5.4.2.11). Catalysed by 2,3-bisphosphoglycerate-dependent phosphoglycerate mutase: HW532_13140.
9. 2-Phospho-D-glycerate <=> Phosphoenolpyruvate. 2-Phospho-D-glycerate <=> Phosphoenolpyruvate + H2O (R00658, EC 4.2.1.11). Catalysed by enolase 1/2/3: eno (HW532_01360).
10. Phosphoenolpyruvate => Pyruvate. ATP + Pyruvate <=> ADP + Phosphoenolpyruvate (R00200, EC 2.7.1.40). Catalysed by pyruvate kinase: pyk (HW532_05345).

Gluconeogenesis, oxaloacetate => fructose-6P (module M00003, partly present):
1. Oxaloacetate => Phosphoenolpyruvate. ATP + Oxaloacetate <=> ADP + Phosphoenolpyruvate + CO2 (R00341, EC 4.1.1.49). Catalysed by phosphoenolpyruvate carboxykinase (ATP): HW532_07405.
2. Phosphoenolpyruvate <=> 2-Phospho-D-glycerate. Reaction R00658 (eno), as in step 9 of module M00001.
3. 2-Phospho-D-glycerate <=> 3-Phospho-D-glycerate. Reaction R01518 (HW532_13140), as in step 8 of module M00001.
4. 3-Phospho-D-glycerate <=> 3-Phospho-D-glyceroyl phosphate. Reaction R01512 (HW532_15275), as in step 7 of module M00001.
5. 3-Phospho-D-glyceroyl phosphate <=> D-Glyceraldehyde 3-phosphate. Reaction R01061 (gap), as in step 6 of module M00001.
6. D-Glyceraldehyde 3-phosphate <=> Glycerone phosphate. Reaction R01015. No gene is listed for this step.
7. Glycerone phosphate + D-Glyceraldehyde 3-phosphate <=> D-Fructose 1,6-bisphosphate. Reaction R01068 (HW532_15270), as in step 4 of module M00001.
8. D-Fructose 1,6-bisphosphate => D-Fructose 6-phosphate. D-Fructose 1,6-bisphosphate + H2O <=> D-Fructose 6-phosphate + Orthophosphate (R00762, EC 3.1.3.11). Catalysed by fructose-1,6-bisphosphatase II / sedoheptulose-1,7-bisphosphatase: glpX (HW532_03055).

Further reactions:
alpha-D-Glucose 6-phosphate <=> beta-D-Glucose 6-phosphate (R02739, EC 5.3.1.9). Catalysed by glucose-6-phosphate isomerase: HW532_20370.
alpha-D-Glucose 6-phosphate <=> beta-D-Fructose 6-phosphate (R02740, EC 5.3.1.9). Catalysed by glucose-6-phosphate isomerase: HW532_20370.
Pyruvate <=> Phosphoenolpyruvate. ATP + Pyruvate + Orthophosphate <=> AMP + Phosphoenolpyruvate + Diphosphate (R00206, EC 2.7.9.1). Catalysed by pyruvate, orthophosphate dikinase: HW532_04850.
Acetate => Acetyl-CoA. ATP + Acetate + CoA <=> AMP + Diphosphate + Acetyl-CoA (R00235, EC 6.2.1.1). Catalysed by acetyl-CoA synthetase: acs (HW532_11340).
Acetaldehyde <=> Acetate. Acetaldehyde + NAD+ + H2O <=> Acetate + NADH + H+ (R00710, EC 1.2.1.3). Catalysed by aldehyde dehydrogenase (NAD+): HW532_01680.
Ethanol <=> Acetaldehyde. Ethanol + NAD+ <=> Acetaldehyde + NADH + H+ (R00754, EC 1.1.1.1). Catalysed by S-(hydroxymethyl)glutathione dehydrogenase / alcohol dehydrogenase: HW532_20305; alcohol dehydrogenase, propanol-preferring: HW532_10450, adhP (HW532_20715).
D-Glucose 1-phosphate <=> alpha-D-Glucose 6-phosphate (R00959, EC 5.4.2.2). Catalysed by phosphomannomutase / phosphoglucomutase: HW532_03855.

Modules complete in this genome:
Pyruvate oxidation, pyruvate => acetyl-CoA (M00307)
